Pathway: Flagellar assembly - Segatella baroniae
KEGG pathway sbao02040
Organism: Segatella baroniae (Prokaryotes > Bacteria > Bacteroidota > Segatella)
Genes are placed on KEGG's reference pathway by orthology. The organism may not use every step.
Only part of this genome's gene assignments is listed here.
Class: Cellular Processes > Cell motility

## Genes
- L6469_00345: sigma-70 family RNA polymerase sigma factor [K03086]
- L6469_03425: RNA polymerase sigma factor RpoD/SigA [K03086]
- L6469_06250: RNA polymerase sigma factor RpoD/SigA [K03086]
- rpoN (L6469_09065): RNA polymerase sigma-54 factor [K03092]
